Gut microbiome atlas model msp_1002: Streptomycin biosynthesis
Organism: unclassified Ruminococcaceae (metagenomic species pangenome msp_1002)
3 reactions.
The model file names no subsystems; reactions are grouped by the subsystem or pathway that their identifiers have in BiGG, VMH, KEGG or MetaCyc, so a group may be only a fragment of its pathway.

reaction | equation | compartment | EC | gene rule | PMID
ATP:D-glucose 6-phosphotransferase | ATP + D-Glucose -> ADP + D-glucose-6-phosphate | cytosol | 2.7.1.1, 2.7.1.2 | - | -
myo-Inositol:NAD+ 2-oxidoreductase | NADH + H+ + 2-Inosose -> NAD + L-Inositol | cytosol | 1.1.1.18 | - | -
1D-myo-Inositol 3-phosphate phosphahydrolase | H2O + Inositol 3-phosphate -> Phosphate + H+ + L-Inositol | cytosol | 3.1.3.25 | - | -